SLC3A2/4F2hc Y+L amino acid transporter 2

Organism: Rattus norvegicus

Transport
L-Amino acid: Cytosol => Extracellular Space; Sodium: Cytosol => Extracellular Space; transporter in Cell Membrane

Subunits
Y+L amino acid transporter 1 (Slc7a7, UniProt Q9QZ66). Involved in the sodium-independent uptake of dibasic amino acids and sodium-dependent uptake of some neutral amino acids. Requires coexpression with SLC3A2/4F2hc to mediate the uptake of arginine, leucine and glutamine. Plays a role in nitric oxide synthesis via transport of L-arginine, and is involved in the transport of L-arginine in monocytes (By similarity).
4F2 cell-surface antigen heavy chain (Slc3a2, UniProt Q794F9). Required for the function of light chain amino-acid transporters. Involved in sodium-independent, high-affinity transport of large neutral amino acids such as phenylalanine, tyrosine, leucine, arginine and tryptophan. Involved in guiding and targeting of LAT1 and LAT2 to the plasma membrane. When associated with SLC7A6 or SLC7A7 acts as an arginine/glutamine exchanger, following an antiport mechanism for amino acid transport, influencing arginine release in exchange for extracellular amino acids. Plays a role in nitric oxide synthesis in human umbilical vein endothelial cells (HUVECs) via transport of L-arginine. Required for normal and neoplastic cell growth. When associated with SLC7A5/LAT1, is also involved in the transport of L-DOPA across the blood-brain barrier, and that of thyroid hormones triiodothyronine (T3) and thyroxine (T4) across the cell membrane in tissues such as placenta. Involved in the uptake of methylmercury (MeHg) when administered as the L-cysteine or D,L-homocysteine complexes, and hence plays a role in metal ion homeostasis and toxicity. When associated with SLC7A5 or SLC7A8, involved in the cellular activity of small molecular weight nitrosothiols, via the stereoselective transport of L-nitrosocysteine (L-CNSO) across the transmembrane. Together with ICAM1, regulates the transport activity LAT2 in polarized intestinal cells, by generating and delivering intracellular signals. When associated with SLC7A5, plays an important role in transporting L-leucine from the circulating blood to the retina across the inner blood-retinal barrier. When associated with LAPTM4B, recruits SLC3A2 and SLC7A5 to lysosomes to promote leucine uptake into these organelles and is required for mTORC1 activation (By similarity).